Organism: Biostraticola tofi. Proteins placed by automatic annotation (unreviewed entries).

Sub-pathway: dUMP from dCTP (dUTP route)
Step 1 of 2: dCTP deaminase (EC 3.5.4.13). Genes: dcd (EDC52_101566, A0A4R3Z4I9)
  dCTP + H2O + H(+) = dUTP + NH4(+) [RHEA:22680]
Step 2 of 2: dUTP diphosphatase (EC 3.6.1.23). Genes: dut (EDC52_10968, A0A4R3YMQ9)
  dUTP + H2O = dUMP + diphosphate + H(+) [RHEA:10248]

Pathway: dUMP biosynthesis (pyrimidine metabolism) in Biostraticola tofi.
